Lipoic acid metabolism - Candidatus Reidiella endopervernicosa
KEGG pathway rev00785
Organism: Candidatus Reidiella endopervernicosa (Prokaryotes > Bacteria > other Gammaproteobacteria > Reidiella)
The steps and any description are KEGG's general ones. This genome's genes are matched to them by orthology.
Class: Metabolism > Metabolism of cofactors and vitamins

[Lipoic acid biosynthesis, plants and bacteria, octanoyl-ACP => dihydrolipoyl-E2/H (module M00881, complete in this genome)]
Step 1: Octanoyl-[acp] => [Lipoyl-carrier protein E2]-N6-octanoyl-L-lysine. Octanoyl-[acp] + Lipoyl-carrier protein E2 <=> [Lipoyl-carrier protein E2]-N6-octanoyl-L-lysine + Acyl-carrier protein (R12427, EC 2.3.1.181). Catalysed by lipoyl(octanoyl) transferase: lipB (HUE57_06515).
Step 2: [Lipoyl-carrier protein E2]-N6-octanoyl-L-lysine => Enzyme N6-(dihydrolipoyl)lysine. [Lipoyl-carrier protein E2]-N6-octanoyl-L-lysine + [Fe-S] cluster scaffold protein carrying a [4Fe-4S]2+ cluster + 2 S-Adenosyl-L-methionine + 2 Reduced [2Fe-2S] ferredoxin + 8 H+ <=> Enzyme N6-(dihydrolipoyl)lysine + [Fe-S] cluster scaffold protein + 2 Hydrogen sulfide + 4 Fe2+ + 2 L-Methionine + 2 5'-Deoxyadenosine + 2 Oxidized [2Fe-2S] ferredoxin (R12423, EC 2.8.1.8). Catalysed by lipoyl synthase: lipA (HUE57_06510).
Step 3: From the substrate of step 1: Octanoyl-[acp] => [Glycine cleavage system H]-N6-octanoyl-L-lysine. Octanoyl-[acp] + Glycine cleavage system H <=> [Glycine cleavage system H]-N6-octanoyl-L-lysine + Acyl-carrier protein (R12428, EC 2.3.1.181). Catalysed by lipoyl(octanoyl) transferase: lipB.
Step 4: [Glycine cleavage system H]-N6-octanoyl-L-lysine => Dihydrolipoylprotein. [Glycine cleavage system H]-N6-octanoyl-L-lysine + [Fe-S] cluster scaffold protein carrying a [4Fe-4S]2+ cluster + 2 S-Adenosyl-L-methionine + 2 Reduced [2Fe-2S] ferredoxin + 8 H+ <=> Dihydrolipoylprotein + [Fe-S] cluster scaffold protein + 2 Hydrogen sulfide + 4 Fe2+ + 2 L-Methionine + 2 5'-Deoxyadenosine + 2 Oxidized [2Fe-2S] ferredoxin (R12424, EC 2.8.1.8). Catalysed by lipoyl synthase: lipA.

[Glycine cleavage system (module M00621, complete in this genome)]
Step 1: Glycine + Lipoylprotein <=> [Protein]-S8-aminomethyldihydrolipoyllysine + CO2 (R03425, EC 1.4.4.2). Catalysed by glycine cleavage system P protein (glycine dehydrogenase) subunit 1: gcvPA (HUE57_06040); glycine cleavage system P protein (glycine dehydrogenase) subunit 2: gcvPB (HUE57_06045).
Step 2: [Protein]-S8-aminomethyldihydrolipoyllysine + Tetrahydrofolate <=> Dihydrolipoylprotein + 5,10-Methylenetetrahydrofolate + Ammonia (R04125, EC 2.1.2.10). Catalysed by glycine cleavage system T protein (aminomethyltransferase): gcvT (HUE57_06030).
Step 3: Dihydrolipoylprotein <=> Lipoylprotein. Dihydrolipoylprotein + NAD+ <=> Lipoylprotein + NADH + H+ (R03815, EC 1.8.1.4). Catalysed by dihydrolipoyl dehydrogenase: lpdA (HUE57_08145), HUE57_15950.
Step 4: From the substrate of step 2: Glycine + Tetrahydrofolate => Ammonia + 5,10-Methylenetetrahydrofolate. Glycine + Tetrahydrofolate + NAD+ <=> 5,10-Methylenetetrahydrofolate + Ammonia + CO2 + NADH + H+ (R01221, EC 1.4.1.27). Catalysed by glycine cleavage system P protein (glycine dehydrogenase) subunit 1: gcvPA; glycine cleavage system P protein (glycine dehydrogenase) subunit 2: gcvPB; dihydrolipoyl dehydrogenase: lpdA, HUE57_15950; glycine cleavage system T protein (aminomethyltransferase): gcvT; glycine cleavage system H protein: gcvH (HUE57_06035).

[Pyruvate oxidation, pyruvate => acetyl-CoA (module M00307, complete in this genome)]
Step 1: Pyruvate + Thiamin diphosphate => 2-(alpha-Hydroxyethyl)thiamine diphosphate. Pyruvate + Thiamin diphosphate <=> 2-(alpha-Hydroxyethyl)thiamine diphosphate + CO2 (R00014, EC 1.2.4.1). Catalysed by pyruvate dehydrogenase E1 component subunit alpha: pdhA (HUE57_15960); pyruvate dehydrogenase E1 component subunit beta: HUE57_15955.
Step 2: 2-(alpha-Hydroxyethyl)thiamine diphosphate + Enzyme N6-(lipoyl)lysine <=> [Dihydrolipoyllysine-residue acetyltransferase] S-acetyldihydrolipoyllysine + Thiamin diphosphate (R03270, EC 1.2.4.1). Catalysed by pyruvate dehydrogenase E1 component subunit alpha: pdhA; pyruvate dehydrogenase E1 component subunit beta: HUE57_15955.
Step 3: [Dihydrolipoyllysine-residue acetyltransferase] S-acetyldihydrolipoyllysine => Acetyl-CoA + Enzyme N6-(dihydrolipoyl)lysine. Reaction R02569. No gene is listed for this step.
Alternative to steps 1-3: Pyruvate => Acetyl-CoA. Pyruvate + CoA + NAD+ <=> Acetyl-CoA + CO2 + NADH + H+ (R00209, EC 1.2.1.104). Catalysed by pyruvate dehydrogenase E1 component subunit alpha: pdhA; pyruvate dehydrogenase E1 component subunit beta: HUE57_15955; dihydrolipoyl dehydrogenase: lpdA, HUE57_15950. Alternatively: 2 Reduced ferredoxin + Acetyl-CoA + CO2 + 2 H+ <=> 2 Oxidized ferredoxin + Pyruvate + CoA (R01196, EC 1.2.7.1). Catalysed by pyruvate-ferredoxin/flavodoxin oxidoreductase: HUE57_12090, nifJ (HUE57_13140), nifJ (HUE57_15925). Alternatively: Pyruvate + CoA + Oxidized flavodoxin <=> Acetyl-CoA + CO2 + Reduced flavodoxin (R10866, EC 1.2.8.1). Catalysed by pyruvate-ferredoxin/flavodoxin oxidoreductase: HUE57_12090, nifJ.
Step 4: Enzyme N6-(dihydrolipoyl)lysine <=> Enzyme N6-(lipoyl)lysine. Enzyme N6-(dihydrolipoyl)lysine + NAD+ <=> Enzyme N6-(lipoyl)lysine + NADH + H+ (R07618, EC 1.8.1.4). Catalysed by dihydrolipoyl dehydrogenase: lpdA, HUE57_15950.

[Further reactions]
2-Oxoglutarate + Thiamin diphosphate => 3-Carboxy-1-hydroxypropyl-ThPP. 2-Oxoglutarate + Thiamin diphosphate <=> 3-Carboxy-1-hydroxypropyl-ThPP + CO2 (R00621, EC 1.2.4.2). Catalysed by 2-oxoglutarate dehydrogenase E1 component: HUE57_08135.
3-Carboxy-1-hydroxypropyl-ThPP + Enzyme N6-(lipoyl)lysine <=> [Dihydrolipoyllysine-residue succinyltransferase] S-succinyldihydrolipoyllysine + Thiamin diphosphate (R03316, EC 1.2.4.2). Catalysed by 2-oxoglutarate dehydrogenase E1 component: HUE57_08135.
[Dihydrolipoyllysine-residue succinyltransferase] S-glutaryldihydrolipoyllysine => Enzyme N6-(dihydrolipoyl)lysine + Glutaryl-CoA. Glutaryl-CoA + Enzyme N6-(dihydrolipoyl)lysine <=> CoA + [Dihydrolipoyllysine-residue succinyltransferase] S-glutaryldihydrolipoyllysine (R02571, EC 2.3.1.61). Catalysed by 2-oxoglutarate dehydrogenase E2 component (dihydrolipoamide succinyltransferase): odhB (HUE57_08140).
[Dihydrolipoyllysine-residue succinyltransferase] S-succinyldihydrolipoyllysine => Succinyl-CoA + Enzyme N6-(dihydrolipoyl)lysine. Succinyl-CoA + Enzyme N6-(dihydrolipoyl)lysine <=> CoA + [Dihydrolipoyllysine-residue succinyltransferase] S-succinyldihydrolipoyllysine (R02570, EC 2.3.1.61). Catalysed by 2-oxoglutarate dehydrogenase E2 component (dihydrolipoamide succinyltransferase): odhB.

[Modules complete in this genome]
Glycine cleavage system (M00621)
Pyruvate oxidation, pyruvate => acetyl-CoA (M00307)
Lipoic acid biosynthesis, plants and bacteria, octanoyl-ACP => dihydrolipoyl-E2/H (M00881)
